Chromatin organisation > DNA methylation > ROS1-mediated DNA demethylation > ROS1-recruitment complex > methylation reader component MBD7
Lonicera japonica, MapMan bin assignment (PLAZA 5.0)

Identifier: 12.5.3.2.1
Parent bin: Chromatin organisation > DNA methylation > ROS1-mediated DNA demethylation > ROS1-recruitment complex

Genes assigned to this bin (1):
- Lj2A1055T49
